Organism: Aurantimonas aggregata. Proteins placed by automatic annotation (unreviewed entries).

Other members. Genes: lspA (GTW51_06815, A0A6L9MFM3)

Pathway: lipoprotein biosynthesis (signal peptide cleavage) (protein modification) in Aurantimonas aggregata.
